A KEGG organism pathway
Organism: Streptomyces genisteinicus (Prokaryotes > Bacteria > Actinomycetota > Streptomyces)
Genes are placed on KEGG's reference pathway by orthology. The organism may not use every step.

Reactions:
D-Arginine => D-Ornithine. D-Arginine + H2O <=> D-Ornithine + Urea (R02458, EC 3.5.3.10). Catalysed by guanidinobutyrase / D-arginase: speB (IAG43_10960).
L-Arginine <=> D-Arginine (R00567, EC 5.1.1.10). Catalysed by amino-acid racemase: IAG43_28960.
L-Alanine <=> D-Alanine (R00401, EC 5.1.1.1). Catalysed by alanine racemase: IAG43_18960.
D-Alanine => D-Alanyl-D-alanine. ATP + 2 D-Alanine <=> ADP + Orthophosphate + D-Alanyl-D-alanine (R01150, EC 6.3.2.4). Catalysed by D-alanine-D-alanine ligase: IAG43_23005.
L-Glutamine <=> D-Glutamine (R00579, EC 5.1.1.10). Catalysed by amino-acid racemase: IAG43_28960.
D-Glutamine => D-Glutamate. D-Glutamine + H2O <=> D-Glutamate + Ammonia (R01579, EC 3.5.1.2). Catalysed by glutaminase: IAG43_18275; phosphoribosylformylglycinamidine synthase subunit PurQ / glutaminase: purQ (IAG43_14925).
D-Glutamate => UDP-N-acetylmuramoyl-L-alanyl-D-glutamate. ATP + UDP-N-acetylmuramoyl-L-alanine + D-Glutamate <=> ADP + Orthophosphate + UDP-N-acetylmuramoyl-L-alanyl-D-glutamate (R02783, EC 6.3.2.9). Catalysed by UDP-N-acetylmuramoylalanine--D-glutamate ligase: IAG43_07795.
L-Glutamate <=> D-Glutamate (R00260, EC 5.1.1.3). Catalysed by glutamate racemase: IAG43_03120.
L-Serine <=> D-Serine (R00589, EC 5.1.1.10). Catalysed by amino-acid racemase: IAG43_28960.
L-Ornithine <=> D-Ornithine (R00672, EC 5.1.1.10). Catalysed by amino-acid racemase: IAG43_28960.
L-Cysteine <=> D-Cysteine (R00903, EC 5.1.1.10). Catalysed by amino-acid racemase: IAG43_28960.
LL-2,6-Diaminoheptanedioate <=> meso-2,6-Diaminoheptanedioate (R02735, EC 5.1.1.7). Catalysed by diaminopimelate epimerase: IAG43_23890.
meso-2,6-Diaminoheptanedioate => L-Lysine. meso-2,6-Diaminoheptanedioate <=> L-Lysine + CO2 (R00451, EC 4.1.1.20). Catalysed by diaminopimelate decarboxylase: lysA (IAG43_21825), IAG43_27835, IAG43_33885, IAG43_02575.
L-Lysine <=> D-Lysine (R00460, EC 5.1.1.10). Catalysed by amino-acid racemase: IAG43_28960.

The pathway described above: D-Amino acid metabolism - Streptomyces genisteinicus
KEGG pathway sgj00470
Class: Metabolism > Metabolism of other amino acids
